Pyrimidine metabolism in Mycoplasma genitalium G37 G 37
Subsystem of EMBL GEMs Mycoplasma genitalium G37 G 37, a genome-scale metabolic model of Mycoplasma genitalium G37 G 37. It holds 4 reactions and 2 genes.
The model file names no subsystems; reactions are grouped by the subsystem or pathway that their identifiers have in BiGG, VMH, KEGG or MetaCyc, so a group may be only a fragment of its pathway.

- CTP + H+ + H2O => Ammonium + UTP in the cytosol. DCTP deaminase (EC 3.5.4.13), no gene assigned.
- Cytosine + Alpha-D-Ribose 1-phosphate => Cytidine + Phosphate in the cytosol. Pyrimidine-nucleoside phosphorylase (cytosine) (EC 2.4.2.2), encoded by ABS333_RS00260.
- Cytidine + ITP => CMP + H+ + IDP in the cytosol. ITP:cytidine 5'-phosphotransferase (EC 2.7.1.48), encoded by udk.
- ITP + Uridine => H+ + IDP + UMP in the cytosol. Uridine kinase (ITP:Uridine) (EC 2.7.1.48), encoded by udk.

Genes: udk, ABS333_RS00260